Pathway: beta-Lactam resistance - Corynebacterium efficiens
KEGG pathway cef01501
Organism: Corynebacterium efficiens (Prokaryotes > Bacteria > Actinomycetota > Corynebacterium)
The steps and any description are KEGG's general ones. This genome's genes are matched to them by orthology.
Class: Human Diseases > Drug resistance: antimicrobial

## Interactions and regulation (reference wiring, genes placed by orthology)
  Key: -> activation, -| inhibition, => induced expression, =| repressed expression, --- binding, -+- dissociation, ..> indirect effect, -/- lost interaction, ... state change.
  beta-Lactam antibiotics -| ftsI
  beta-Lactam antibiotics -> CE1884 [oppA] group (CE1884 [oppA], CE1885 [oppB], CE1886 [oppC], CE1887 [oppF]) (indirect effect)
  CE1884 [oppA] group -> CE2670 [nagZ] (indirect effect)

## Genes
  CE2670: putative beta-N-acetylglucosaminidase [K01207; EC 3.2.1.52]
  CE1884: putative peptide ABC transporter peptide-binding protein [K15580]
  CE1885: putative peptide ABC transporter permease protein [K15581]
  CE1886: putative peptide ABC transporter permease protein [K15582]
  CE1887: putative peptide ABC transporter ATP-binding protein [K10823, K15583]
  ftsI (CE2059): penicillin-binding protein [K03587; EC 3.4.16.4]
